# serous cystadenocarcinoma

Organism: Mus musculus
Source: Rat Genome Database disease ontology annotations
Further genes annotated only to more specific terms: 11038
Evidence codes: ISO sequence orthology

A cystadenocarcinoma that derives from epithelial cells originating in glandular tissue forming serous lesions.

Genes annotated directly (5):
- Trp53 (transformation related protein 53): disease progression, ISO PMID:16012716
- Lhcgr (luteinizing hormone/choriogonadotropin receptor): ISO PMID:11994539
- Cdkn1a (cyclin dependent kinase inhibitor 1A): disease progression, ISO PMID:16012716
- Xpc (xeroderma pigmentosum, complementation group C): disease progression, ISO PMID:21751198
- Sgk1 (serum/glucocorticoid regulated kinase 1): ISO PMID:11994539

Identifier: DOID:3114
Synonyms: serous adenocarcinoma; serous carcinoma; serous cystadenocarcinomas; serous papillary cystadenocarcinoma ovary
Parent terms: is a cystadenocarcinoma
Child terms with annotated genes: ovary serous adenocarcinoma (11041); endometrial serous adenocarcinoma (2)
